Phosphatidylglycerol biosynthesis in Stappia albiluteola

Class: Phospholipid metabolism. Proteins placed by automatic annotation (unreviewed entries).

Sub-pathway: phosphatidylglycerol from CDP-diacylglycerol
Step 2 of 2: phosphatidylglycerophosphatase (EC 3.1.3.27). Genes: H2509_16565 (A0A839AJT4)
  a 1,2-diacyl-sn-glycero-3-phospho-(1'-sn-glycero-3'-phosphate) + H2O = a 1,2-diacyl-sn-glycero-3-phospho-(1'-sn-glycerol) + phosphate [RHEA:33751]
